# GLDC
Organism: Homo sapiens

Predicted complexes listed under this subunit:
1. SEMA3E, GLDC, CREG2 [hu.MAP3]